Organism: Salinispora tropica CNB-440. Proteins placed by automatic annotation (unreviewed entries).

Sub-pathway: 5-phospho-alpha-D-ribose 1-diphosphate from D-ribose 5-phosphate (route I)
Step 1 of 1: ribose-phosphate diphosphokinase (EC 2.7.6.1). Genes: prs (Strop_0789, A4X316)
  D-ribose 5-phosphate + ATP = 5-phospho-alpha-D-ribose 1-diphosphate + AMP + H(+) [RHEA:15609]

Pathway: 5-phospho-alpha-D-ribose 1-diphosphate biosynthesis (metabolic intermediate biosynthesis) in Salinispora tropica CNB-440.
